One subsystem of EMBL GEMs Carnimonas nigrificans ATCC BAA 78, a genome-scale metabolic model of Carnimonas nigrificans ATCC BAA 78: 134 reactions and 114 genes.
The model file names no subsystems; reactions are grouped by the subsystem or pathway that their identifiers have in BiGG, VMH, KEGG or MetaCyc, so a group may be only a fragment of its pathway.

- 4-amino-4-deoxychorismate -> 4-Aminobenzoate + H+ + Pyruvate in the cytosol. 4-aminobenzoate synthase (EC 4.1.3.38), encoded by WP_051464835.1 or WP_084055426.1.
- 4-Aminobenzoate + 6-hydroxymethyl-dihydropterin pyrophosphate -> Dihydropteroate + Diphosphate in the cytosol. Dihydropteroate synthase (EC 2.5.1.15), encoded by WP_025731815.1.
- ATP + Dihydropteroate + L-Glutamate -> ADP + 7,8-Dihydrofolate + H+ + Phosphate in the cytosol. Dihydrofolate synthase (EC 6.3.2.17), encoded by WP_025732861.1.
- 7,8-Dihydrofolate + H+ + NADPH <-> NADP+ + 5,6,7,8-Tetrahydrofolate in the cytosol. Dihydrofolate reductase (EC 1.5.1.3), encoded by WP_025732412.1 or WP_025732564.1.
- Glyceraldehyde 3-phosphate + H+ + Pyruvate -> CO2 + 1-deoxy-D-xylulose 5-phosphate in the cytosol. 1-deoxy-D-xylulose 5-phosphate synthase (EC 2.2.1.7), encoded by WP_025733547.1.
- ATP + Dehydroglycine + 1-deoxy-D-xylulose 5-phosphate + H+ + IscS with bound sulfur + NADPH -> 4-Methyl-5-(2-phosphoethyl)-thiazole + AMP + CO2 + 2 H2O + IscS sulfur acceptor protein + NADP+ + Diphosphate in the cytosol. Thiazole phosphate synthesis, no gene assigned.
- 2-Methyl-4-amino-5-hydroxymethylpyrimidine diphosphate + 4-Methyl-5-(2-phosphoethyl)-thiazole + H+ -> Diphosphate + Thiamin monophosphate in the cytosol. Thiamine-phosphate diphosphorylase (EC 2.5.1.3), encoded by WP_025733245.1.
- ATP + Thiamin monophosphate -> ADP + Thiamine diphosphate in the cytosol. Thiamine-phosphate kinase (EC 2.7.4.16), encoded by WP_025732545.1.
- 2 H2O + Thiamine diphosphate -> H+ + 2 Phosphate + Thiamin in the cytosol. Acidphosphatase (EC 3.1.3.2), no gene assigned.
- L-Cysteine + IscS sulfur acceptor protein -> L-Alanine + IscS with bound sulfur in the cytosol. ISC Cysteine desulfuration, encoded by WP_025732272.1.
- L-Alanine + Pyridoxal 5'-phosphate -> Pyridoxamine 5'-phosphate + Pyruvate in the cytosol. Alanine transaminase, encoded by WP_025732522.1.
- H2O + Pyridoxamine 5'-phosphate -> Phosphate + Pyridoxamine in the cytosol. Hypothetical enyme (EC 3.1.3.74), encoded by WP_025734022.1.
- ATP + Pyridoxamine -> ADP + H+ + Pyridoxamine 5'-phosphate in the cytosol. Pyridoxamine kinase (EC 2.7.1.35), encoded by WP_025732347.1.
- H2O + O2 + Pyridoxamine 5'-phosphate -> Hydrogen peroxide + Ammonium + Pyridoxal 5'-phosphate in the cytosol. Pyridoxamine 5'-phosphate oxidase (EC 1.4.3.5), encoded by WP_025732087.1 or WP_025733069.1.
- D-Alanine + Pyridoxal 5'-phosphate -> Pyridoxamine 5'-phosphate + Pyruvate in the cytosol. D-alanine transaminase, encoded by WP_025732522.1.
- H2O + Pyridoxal 5'-phosphate -> Phosphate + Pyridoxal in the cytosol. Pyridoxal 5-phosphate phosphatase (EC 3.1.3.74), encoded by WP_025732347.1 or WP_025733810.1 or WP_025734022.1.
- ATP + Pyridoxal -> ADP + H+ + Pyridoxal 5'-phosphate in the cytosol. Pyridoxal kinase (EC 2.7.1.35), encoded by WP_025732347.1.
- IscS with bound sulfur + MoaD Protein with bound AMP + NADH -> AMP + IscS sulfur acceptor protein + MoaD Protein with thiocarboxylate + NAD+ in the cytosol. MoaD sulfuration (nadh, assumed), no gene assigned.
- Cyclic pyranopterin monophosphate + Cu2+ + 2 MoaD Protein with thiocarboxylate -> 5 H+ + 2 MoaD Protein with carboxylate + Molybdopterin in the cytosol. Molybdopterin synthase, no gene assigned.
- ATP + H+ + MoaD Protein with carboxylate -> MoaD Protein with bound AMP + Diphosphate in the cytosol. Molybdopterin synthase sulfurylase, encoded by WP_025732035.1 or WP_034578289.1.
- ATP + H+ + Molybdopterin -> Adenylated molybdopterin + Diphosphate in the cytosol. Molybdopterin adenylyltransferase (EC 2.7.7.75), encoded by WP_025733072.1.
- Molybdenum cofactor + Adenylated molybdopterin -> AMP + Bis-molybdenum cofactor + Cu2+ in the cytosol. Bis-molybdenum cofactor synthase, encoded by WP_025733073.1.
- Bis-molybdenum cofactor + GTP + H+ -> Bis-molybdopterin mono-guanine dinucleotide + Diphosphate in the cytosol. Bis-molybdopterin guanine dinucleotide synthase (single GDP), encoded by WP_025733888.1 or (WP_025733888.1 and WP_034579659.1).
- Bis-molybdopterin mono-guanine dinucleotide + GTP + H+ -> Bis-molybdopterin guanine dinucleotide + Diphosphate in the cytosol. Bis-molybdopterin guanine dinucleotide synthase, encoded by WP_025733888.1 or (WP_025733888.1 and WP_034579659.1).
- 2 H+ + Molybdate + Adenylated molybdopterin -> AMP + Cu2+ + H2O + Molybdenum cofactor in the cytosol. Molybdenum cofactor synthase, encoded by WP_025733073.1.
- 2-Demethylmenaquinol 8 + S-Adenosyl-L-methionine -> S-Adenosyl-L-homocysteine + H+ + Menaquinol 8 in the cytosol. S-adenosylmethione:2-demthylmenaquinole methyltransferase (menaquinone 8) (EC 2.1.1.163), encoded by WP_025732433.1.
- 5-amino-1-(5-phospho-D-ribosyl)imidazole + H2O + NAD+ -> 4-Amino-2-methyl-5-phosphomethylpyrimidine + 2 Formate + 3 H+ + NADH in the cytosol. 4-amino-2-methyl-5-phosphomethylpyrimidine synthetase, encoded by WP_025732500.1.
- 4-Amino-2-methyl-5-phosphomethylpyrimidine + ATP -> 2-Methyl-4-amino-5-hydroxymethylpyrimidine diphosphate + ADP in the cytosol. Phosphomethylpyrimidine kinase (EC 2.7.4.7), encoded by WP_025733245.1 or WP_025733583.1 or WP_051464845.1.
- 5-Amino-6-(5'-phosphoribosylamino)uracil + H+ + NADPH -> 5-Amino-6-(5'-phosphoribitylamino)uracil + NADP+ in the cytosol. 5-amino-6-(5-phosphoribosylamino)uracil reductase (EC 1.1.1.193), encoded by WP_051464791.1.
- 5-Amino-6-(5'-phosphoribitylamino)uracil + H2O -> 4-(1-D-Ribitylamino)-5-aminouracil + Phosphate in the cytosol. Pyrimidine phosphatase (EC 3.1.3.-), no gene assigned.
- 4-(1-D-Ribitylamino)-5-aminouracil + 3,4-dihydroxy-2-butanone 4-phosphate -> 6,7-Dimethyl-8-(1-D-ribityl)lumazine + 2 H2O + Phosphate in the cytosol. Riboflavin synthase (EC 2.5.1.78), encoded by WP_025732543.1 or WP_025733883.1.
- 2 6,7-Dimethyl-8-(1-D-ribityl)lumazine -> 4-(1-D-Ribitylamino)-5-aminouracil + Riboflavin in the cytosol. Riboflavin synthase (EC 2.5.1.9), encoded by WP_025732329.1.
- H+ + NADH + Riboflavin -> NAD+ + Reduced riboflavin in the cytosol. Flavin reductase (NAD) (EC 1.5.1.41), encoded by WP_025732411.1.
- ATP + Riboflavin -> ADP + FMN + H+ in the cytosol. Riboflavin kinase (EC 2.7.1.26), encoded by WP_025733430.1.
- ATP + FMN + H+ -> FAD + Diphosphate in the cytosol. FMN adenylyltransferase (EC 2.7.7.2), encoded by WP_025733430.1.
- FMN + H+ + NADH -> Reduced FMN + NAD+ in the cytosol. FMN reductase (EC 1.5.1.42), encoded by WP_025732411.1 or WP_025733661.1.
- FMN + H+ + NADPH -> Reduced FMN + NADP+ in the cytosol. FMN reductase (EC 1.5.1.39), encoded by WP_025732411.1.
- L-Cysteine + Dethiobiotin -> L-Alanine + Biotin + 2 H+ in the cytosol. Biotin synthase (ala-L producing), encoded by WP_025732810.1.
- Dethiobiotin + 2 Sulfur <-> Biotin + Hydrogen sulfide in the cytosol. Biotin synthase (EC 2.8.1.6), no gene assigned.
- S-Adenosyl-L-methionine + Dethiobiotin + Sulfur -> Biotin + 5'-Deoxyadenosine + H+ + L-Methionine in the cytosol. Biotin synthase (EC 2.8.1.6), encoded by WP_025732810.1.
- 5'-Deoxyadenosine + H2O -> 5'-deoxyribose + Adenine in the cytosol. 5'-deoxyadenosine nuclosidase, encoded by WP_025733920.1.
- ATP + Cobinamide + H+ <-> Adenosyl cobinamide + Inorganic triphosphate in the cytosol. Cobinamide adenyltransferase (EC 2.5.1.17), encoded by WP_025732874.1.
- ATP + Cob(I)alamin + H+ <-> Adenosylcobalamin + Inorganic triphosphate in the cytosol. Cob(I)alamin adenosyltransferase (EC 2.5.1.17), encoded by WP_025732874.1.
- ATP + Cobinamide + H2O -> Adenosyl cobinamide + Phosphate + Diphosphate in the cytosol. Cobinamide adenyltransferase, encoded by WP_025732874.1.
- ATP + Cob(I)alamin + H2O -> Adenosylcobalamin + Phosphate + Diphosphate in the cytosol. Cob(I)alamin adenosyltransferase (EC 2.5.1.17), encoded by WP_025732874.1.
- Chorismate -> 4-Hydroxybenzoate + Pyruvate in the cytosol. Chorismate pyruvate lyase (EC 4.1.3.40), encoded by WP_084055398.1.
- 4-Hydroxybenzoate + All-trans-Octaprenyl diphosphate -> 3-Octaprenyl-4-hydroxybenzoate + Diphosphate in the cytosol. Hydroxybenzoate octaprenyltransferase (EC 2.5.1.39), encoded by WP_025733329.1.
- 3-Octaprenyl-4-hydroxybenzoate + H+ -> 2-Octaprenylphenol + CO2 in the cytosol. Octaprenyl-hydroxybenzoate decarboxylase (EC 4.1.1.98), encoded by WP_025732410.1 or WP_025733904.1 or (WP_025732410.1 and WP_025733904.1).
- 2-Octaprenylphenol + 0.5 O2 -> 2-Octaprenyl-6-hydroxyphenol in the cytosol. 2-Octaprenylphenol hydroxylase, encoded by WP_025732431.1.
- GTP + H2O -> Cyclic pyranopterin monophosphate + Diphosphate in the cytosol. Cyclic pyranopterin monophosphate synthase (EC 4.1.99.18), encoded by (WP_025733891.1 and WP_025733893.1) or (WP_025733891.1 and WP_084055413.1).
- D-Ribulose 5-phosphate -> 3,4-dihydroxy-2-butanone 4-phosphate + Formate + H+ in the cytosol. 3,4-Dihydroxy-2-butanone-4-phosphate synthase (EC 4.1.99.12), encoded by WP_025732542.1.
- D-Erythrose 4-phosphate + H2O + NAD+ <-> 4-Phospho-D-erythronate + 2 H+ + NADH in the cytosol. Erythrose 4-phosphate dehydrogenase (EC 1.2.1.72), encoded by WP_025733933.1.
- 4-Phospho-D-erythronate + NAD+ <-> H+ + NADH + 2-Oxo-3-hydroxy-4-phosphobutanoate in the cytosol. Erythronate 4-phosphate (4per) dehydrogenase (EC 1.1.1.290), no gene assigned.
- L-Glutamate + 2-Oxo-3-hydroxy-4-phosphobutanoate <-> 2-Oxoglutarate + O-Phospho-4-hydroxy-L-threonine in the cytosol. O-Phospho-4-hydroxy-L-threonine:2-oxoglutarate aminotransferase (EC 2.6.1.52), encoded by WP_025731952.1.
- H2O + O-Phospho-4-hydroxy-L-threonine -> 4-Hydroxy-L-threonine + Phosphate in the cytosol. 4-Hydroxy-L-threonine synthase (EC 4.2.3.1), encoded by WP_025733506.1.
- 4-Hydroxy-L-threonine + ATP -> ADP + H+ + O-Phospho-4-hydroxy-L-threonine in the cytosol. 4-Hydroxy-L-threonine kinase (EC 2.7.1), no gene assigned.
- FAD + H+ + NADH -> FADH2 + NAD+ in the cytosol. FAD reductase (EC 1.5.1.45), encoded by WP_025732411.1.
- FADH2 + 2 Fe3+ -> FAD + 2 Fe2+ + 2 H+ in the cytosol. Fe(III) reduction, encoded by WP_025732411.1.
- Fe2+ + Protoporphyrin -> 2 H+ + Protoheme in the cytosol. Ferrochelatase (EC 4.99.1.1), encoded by WP_025732768.1.
- Farnesyl diphosphate + H2O + Protoheme -> Heme O + Diphosphate in the cytosol. Heme O synthase (EC 2.5.1.-), encoded by WP_025733360.1.
- ATP + FADH2 + 2 Fe2+ + H2O + SufBCD with bound [2Fe-2S] cluster + 2 SufSE with bound sulfur -> ADP + FAD + 7 H+ + Phosphate + SufBCD with two bound [2Fe-2S] clusters + 2 SufSE sulfur acceptor complex in the cytosol. SUF [2Fe-2S] Synthesis II, no gene assigned.
- FADH2 + 2 H+ + SufBCD with two bound [2Fe-2S] clusters -> FAD + SufBCD with bound [4Fe-4S] cluster in the cytosol. SUF [4Fe-4S] Reduction, encoded by WP_025732061.1 and WP_025732062.1 and WP_025732063.1.
- 4 H+ + SufBCD with bound [4Fe-4S] cluster -> [4Fe-4S] iron-sulfur cluster + SufBCD scaffold complex in the cytosol. SUF [4Fe-4S] Transfer, no gene assigned.
- [4Fe-4S] iron-sulfur cluster + 2 S-Adenosyl-L-methionine + H+ + NAD+ + Octanoate (protein bound) -> [2Fe-2S] iron-sulfur cluster + 2 5'-Deoxyadenosine + 2 Fe2+ + Lipoate (protein bound) + 2 L-Methionine + NADH in the cytosol. Lipoate synthase, encoded by WP_025732919.1.
- [2Fe-2S] iron-sulfur cluster + S-Adenosyl-L-methionine + Dethiobiotin -> [2Fe-1S] desulfurated iron-sulfur cluster + Biotin + 5'-Deoxyadenosine + H+ + L-Methionine in the cytosol. Biotin synthase, encoded by WP_025732810.1.
- [2Fe-1S] desulfurated iron-sulfur cluster + ATP + H2O + SufBCD scaffold complex + SufSE with bound sulfur -> ADP + 5 H+ + Phosphate + SufBCD with bound [2Fe-2S] cluster + SufSE sulfur acceptor complex in the cytosol. SUF [2Fe-2S] regeneration, encoded by WP_025732060.1 and WP_025732061.1 and WP_025732062.1 and WP_025732063.1 and WP_025733059.1.
- L-Cysteine + SufSE sulfur acceptor complex -> L-Alanine + SufSE with bound sulfur in the cytosol. SUF Cysteine desulfuration, encoded by WP_025732060.1 and WP_025733059.1.
- Fe2+ + Sirohydrochlorin -> 3 H+ + Siroheme in the cytosol. Sirohydrochlorin ferrochelatase (EC 4.99.1.4), encoded by WP_084055441.1.
- ATP + L-Cysteine + L-Glutamate -> ADP + Gamma-L-Glutamyl-L-cysteine + H+ + Phosphate in the cytosol. Gamma-glutamylcysteine synthetase (EC 6.3.2.2), encoded by WP_025732558.1.
- ATP + Gamma-L-Glutamyl-L-cysteine + Glycine -> ADP + Reduced glutathione + H+ + Phosphate in the cytosol. Glutathione synthetase (EC 6.3.2.3), encoded by WP_025733093.1.
- Formaldehyde + Reduced glutathione <-> Hydroxymethylglutathione in the cytosol. Formaldehyde glutathione ligase (spontaneous) (EC 4.4.1.22), spontaneous (no gene).
- Hydroxymethylglutathione + NAD+ <-> S-Formylglutathione + H+ + NADH in the cytosol. Formaldehyde dehydrogenase (EC 1.1.1, 1.1.1.284), encoded by WP_025733847.1.
- S-Formylglutathione + H2O -> Formate + Reduced glutathione + H+ in the cytosol. S-Formylglutathione hydralase (EC 3.1.2.12), encoded by WP_034579634.1.
- Oxidized glutathione + H+ + NADPH <-> 2 Reduced glutathione + NADP+ in the cytosol. Glutathione oxidoreductase (EC 1.8.1.7), encoded by WP_025733722.1.
- GTP + H2O -> 2-Amino-4-hydroxy-6-(erythro-1,2,3-trihydroxypropyl)dihydropteridine triphosphate + Formate + H+ in the cytosol. GTP cyclohydrolase I (EC 3.5.4.16), encoded by WP_025732894.1.
- 2-Amino-4-hydroxy-6-(erythro-1,2,3-trihydroxypropyl)dihydropteridine triphosphate + H2O -> Dihydroneopterin monophosphate + H+ + Diphosphate in the cytosol. Dihydroneopterin triphosphate pyrophosphatase (EC 3.6.1.67), encoded by WP_025731964.1 or WP_025732561.1 or WP_025732963.1.
- Dihydroneopterin monophosphate + H2O -> Dihydroneopterin + Phosphate in the cytosol. Dihydroneopterin monophosphate dephosphorylase (EC 3.6.1.-), encoded by WP_025732561.1 or WP_025732963.1 or WP_084055469.1.
- Dihydroneopterin <-> 6-hydroxymethyl dihydropterin + Glycolaldehyde in the cytosol. Dihydroneopterin aldolase reversible (EC 4.1.2.25), encoded by WP_025732794.1.
- 6-hydroxymethyl dihydropterin + ATP -> 6-hydroxymethyl-dihydropterin pyrophosphate + AMP + H+ in the cytosol. 6-hydroxymethyl-dihydropterin pyrophosphokinase (EC 2.7.6.3), encoded by WP_025731801.1.
- ATP + GTP -> AMP + Guanosine 3'-diphosphate 5'-triphosphate + H+ in the cytosol. GTP diphosphokinase (EC 2.7.6.5), encoded by WP_025732978.1.
- Guanosine 3'-diphosphate 5'-triphosphate + H2O -> H+ + Phosphate + Guanosine 3',5'-bis(diphosphate) in the cytosol. Guanosine-5'-triphosphate,3'-diphosphate diphosphatase (EC 3.6.1.40), encoded by WP_025732096.1.
- H2O + Guanosine 3',5'-bis(diphosphate) -> GDP + Diphosphate in the cytosol. Guanosine-3',5'-bis(diphosphate) 3'-diphosphatase (EC 3.1.7.2), encoded by WP_025733339.1.
- 4-Methyl-5-(2-hydroxyethyl)-thiazole + ATP -> 4-Methyl-5-(2-phosphoethyl)-thiazole + ADP + H+ in the cytosol. Hydroxyethylthiazole kinase (EC 2.7.1.50), no gene assigned.
- 4-Amino-5-hydroxymethyl-2-methylpyrimidine + ATP -> 4-Amino-2-methyl-5-phosphomethylpyrimidine + ADP + H+ in the cytosol. Hydroxymethylpyrimidine kinase (ATP) (EC 2.7.1.49), encoded by WP_025732347.1 or WP_025733245.1 or WP_025733323.1 or WP_025733583.1 or WP_051464845.1.
- Chorismate <-> Isochorismate in the cytosol. Isochorismate synthase (EC 5.4.4.2), encoded by WP_084055363.1.
- H2O + Isochorismate -> 2,3-Dihydro-2,3-dihydroxybenzoate + Pyruvate in the cytosol. Isochorismatase (EC 3.3.2.1), encoded by WP_025732072.1.
- 2,3-Dihydro-2,3-dihydroxybenzoate + NAD+ <-> 2,3-Dihydroxybenzoate + H+ + NADH in the cytosol. 2,3-dihydro-2,3-dihydroxybenzoate dehydrogenase (EC 1.3.1.28), encoded by WP_051464762.1.
- 2,3-Dihydroxybenzoate + ATP + H+ -> (2,3-Dihydroxybenzoyl)adenylate + Diphosphate in the cytosol. 2,3-dihydroxybenzoate adenylate synthase (EC 2.7.7.58), encoded by WP_034578183.1.
- 3 (2,3-Dihydroxybenzoyl)adenylate + 3 L-seryl-AMP -> 6 AMP + Enterochelin + 9 H+ in the cytosol. Enterochelin synthase, encoded by WP_025733152.1 or WP_084055349.1.
- 3 (2,3-Dihydroxybenzoyl)adenylate + 3 L-seryl-AMP -> 6 AMP + Enterochelin + 6 H+ in the cytosol. Enterochelin synthase, encoded by WP_084055349.1.
- Isopentenyl diphosphate <-> Dimethylallyl diphosphate in the cytosol. Isopentenyl-diphosphate D-isomerase (EC 5.3.3.2), encoded by WP_025732493.1.
- Dimethylallyl diphosphate + Isopentenyl diphosphate -> Geranyl diphosphate + Diphosphate in the cytosol. Dimethylallyltranstransferase (EC 2.5.1.1), encoded by WP_025733546.1.
- Geranyl diphosphate + Isopentenyl diphosphate -> Farnesyl diphosphate + Diphosphate in the cytosol. Geranyltranstransferase (EC 2.5.1.10), encoded by WP_025733546.1.
- Farnesyl diphosphate + 5 Isopentenyl diphosphate -> All-trans-Octaprenyl diphosphate + 5 Diphosphate in the cytosol. Octaprenyl pyrophosphate synthase (EC 2.5.1.90), encoded by WP_084055467.1.
- 1,4-Dihydroxy-2-naphthoate + All-trans-Octaprenyl diphosphate -> 2-Demethylmenaquinone 8 + CO2 + H+ + Diphosphate in the cytosol. 1,4-dihydroxy-2-naphthoate octaprenyltransferase, no gene assigned.
- 2-Demethylmenaquinone 8 + S-Adenosyl-L-methionine -> S-Adenosyl-L-homocysteine + H+ + Menaquinone 8 in the cytosol. S-adenosylmethione:2-demethylmenaquinone methyltransferase, encoded by WP_025732433.1.
- Farnesyl diphosphate + 8 Isopentenyl diphosphate -> 8 Diphosphate + Undecaprenyl diphosphate in the cytosol. Undecaprenyl diphosphate synthase (EC 2.5.1, 2.5.1.31, 2.5.1.), encoded by WP_025732397.1.
- H+ + Octanoyl-ACP (n-C8:0ACP) -> Acyl carrier protein + Octanoate (protein bound) in the cytosol. Lipoyl(octanoyl) transferase, encoded by WP_034578778.1.
- 3-Methyl-2-oxobutanoate + H2O + 5,10-Methylenetetrahydrofolate -> 2-Dehydropantoate + 5,6,7,8-Tetrahydrofolate in the cytosol. 3-methyl-2-oxobutanoate hydroxymethyltransferase (EC 2.1.2.11), encoded by WP_025731802.1.
- 2-Dehydropantoate + H+ + NADPH -> NADP+ + (R)-Pantoate in the cytosol. 2-dehydropantoate 2-reductase (EC 1.1.1.169), no gene assigned.
- Beta-Alanine + ATP + (R)-Pantoate -> AMP + H+ + (R)-Pantothenate + Diphosphate in the cytosol. Pantothenate synthase (EC 6.3.2.1), encoded by WP_025731803.1.
- ATP + (R)-Pantothenate -> D-4'-Phosphopantothenate + ADP + H+ in the cytosol. Pantothenate kinase (EC 2.7.1.33), encoded by WP_025733808.1.
- D-4'-Phosphopantothenate + CTP + L-Cysteine -> N-((R)-4-Phosphopantothenoyl)-L-cysteine + CMP + H+ + Diphosphate in the cytosol. Phosphopantothenate-cysteine ligase (EC 6.3.2.5), encoded by WP_051464861.1.
- N-((R)-4-Phosphopantothenoyl)-L-cysteine + H+ -> CO2 + Pantetheine 4'-phosphate in the cytosol. Phosphopantothenoylcysteine decarboxylase (EC 4.1.1.36), encoded by WP_051464861.1.
- ATP + H+ + Pantetheine 4'-phosphate -> Dephospho-CoA + Diphosphate in the cytosol. Pantetheine-phosphate adenylyltransferase (EC 2.7.7.3), encoded by WP_025731723.1.
- ATP + Dephospho-CoA -> ADP + CoA + H+ in the cytosol. Dephospho-CoA kinase (EC 2.7.1.24), encoded by WP_025731962.1.
- H2O + NAD+ -> AMP + 2 H+ + NMN in the cytosol. NAD diphosphatase (EC 3.6.1.9), encoded by WP_025732214.1 or WP_025733039.1.
- ATP + H+ + NMN -> NAD+ + Diphosphate in the cytosol. Nicotinamide-nucleotide adenylyltransferase (EC 2.7.7.18), no gene assigned.
- ATP + NAD+ -> ADP + H+ + NADP+ in the cytosol. NAD kinase (EC 2.7.1.23), encoded by WP_025733790.1.
- ATP + Deamino-NAD+ + Ammonium -> AMP + H+ + NAD+ + Diphosphate in the cytosol. NAD synthase (nh3) (EC 6.3.1.5), encoded by WP_084055397.1.
- ATP + H+ + Octanoate (n-C8:0) -> AMP + Octanoate (protein bound) + Diphosphate in the cytosol. Octanoate non-lipoylated apo domain ligase, encoded by WP_051464814.1.
- ATP + N Ribosylnicotinamide C11H15N2O5 -> ADP + H+ + NMN in the cytosol. Ribosylnicotinamide kinase (EC 2.7.1.22), encoded by WP_084055480.1.
- ATP + H+ + L-Serine <-> Diphosphate + L-seryl-AMP in the cytosol. (L-seryl)adenylate synthase, encoded by WP_084055362.1.
- 2-Succinyl-6-hydroxy-2,4-cyclohexadiene-1-carboxylate -> H2O + O-Succinylbenzoate in the cytosol. O-succinylbenzoate-CoA synthase (EC 4.2.1.113), encoded by WP_084055453.1.
- ATP + CoA + O-Succinylbenzoate -> AMP + Diphosphate + O-Succinylbenzoyl-CoA in the cytosol. O-succinylbenzoate-CoA ligase (EC 6.2.1.26), no gene assigned.
- H+ + O-Succinylbenzoyl-CoA -> 1,4-dihydroxy-2-napthoyl-CoA + H2O in the cytosol. 1,4-dihydroxy-2-napthoyl-CoA synthase, no gene assigned.
- 1,4-dihydroxy-2-napthoyl-CoA + H2O -> CoA + 1,4-Dihydroxy-2-naphthoate + H+ in the cytosol. 1,4-dihydroxy-2-napthoyl-CoA thioesterase, encoded by WP_025733744.1.
- S-Adenosyl-L-methionine + NADPH + L-Tyrosine -> P-Cresol + 5'-Deoxyadenosine + Dehydroglycine + H+ + L-Methionine + NADP+ in the cytosol. Tyrosine lyase (EC 4.1.99.19), encoded by WP_025733572.1.
- Coproporphyrinogen III + 2 H+ + O2 -> 2 CO2 + 2 H2O + Protoporphyrinogen IX in the cytosol. Coproporphyrinogen oxidase (O2 required) (EC 1.3.3.3), encoded by WP_025732285.1.
- 1.5 O2 + Protoporphyrinogen IX -> 3 H2O + Protoporphyrin in the cytosol. Protoporphyrinogen oxidase (aerobic) (EC 1.3.3.4), encoded by WP_025732036.1 or WP_025733247.1 or WP_025733348.1.
- 3 Fumarate + Protoporphyrinogen IX -> Protoporphyrin + 3 Succinate in the cytosol. Protoporphyrinogen oxidase (anaerobic) (EC 1.3.3.4), encoded by WP_025733348.1.
- 2 S-Adenosyl-L-methionine + Coproporphyrinogen III -> 2 CO2 + 2 5'-Deoxyadenosine + 2 L-Methionine + Protoporphyrinogen IX in the cytosol. Oxygen Independent coproporphyrinogen-III oxidase (EC 1.3.99.22), encoded by WP_025733240.1.
- L-Glutamate 1-semialdehyde <-> 5-Amino-4-oxopentanoate in the cytosol. Glutamate-1-semialdehyde aminotransferase (EC 5.4.3.8), encoded by WP_025733243.1.
- 2 5-Amino-4-oxopentanoate -> H+ + 2 H2O + Porphobilinogen in the cytosol. Porphobilinogen synthase (EC 4.2.1.24), encoded by WP_025732571.1.
- H2O + 4 Porphobilinogen -> Hydroxymethylbilane + 4 Ammonium in the cytosol. Hydroxymethylbilane synthase (EC 4.3.1.8), encoded by WP_025733613.1.
- Hydroxymethylbilane -> H2O + Uroporphyrinogen III in the cytosol. Uroporphyrinogen-III synthase (EC 4.2.1.75), encoded by WP_025733614.1.
- 2 S-Adenosyl-L-methionine + Uroporphyrinogen III -> 2 S-Adenosyl-L-homocysteine + Dihydrosirohydrochlorin + H+ in the cytosol. Uroporphyrinogen methyltransferase (EC 2.1.1.107), encoded by WP_025733615.1 or WP_084055441.1.
- Dihydrosirohydrochlorin + NAD+ -> H+ + NADH + Sirohydrochlorin in the cytosol. Sirohydrochlorin dehydrogenase (NAD) (EC 1.3.1.76), encoded by WP_084055441.1.
- 4 H+ + Uroporphyrinogen III -> 4 CO2 + Coproporphyrinogen III in the cytosol. Uroporphyrinogen decarboxylase (uroporphyrinogen III) (EC 4.1.1.37), encoded by WP_025733557.1.
- L-Glutamyl-tRNA(Glu) + H+ + NADPH -> L-Glutamate 1-semialdehyde + NADP+ + TRNA (Glu) in the cytosol. Glutamyl-tRNA reductase (EC 1.2.1.70), encoded by WP_025732038.1.
- ATP + L-Glutamate + TRNA (Glu) -> AMP + L-Glutamyl-tRNA(Glu) + Diphosphate in the cytosol. Glutamyl-tRNA synthetase (EC 6.1.1.24), encoded by WP_025731799.1 or WP_025733858.1.
- O2 + Pyridoxine 5'-phosphate -> Hydrogen peroxide + Pyridoxal 5'-phosphate in the cytosol. Pyridoxine 5'-phosphate oxidase (EC 1.4.3.5), encoded by WP_025732087.1 or WP_025733069.1.
- H2O + Pyridoxine 5'-phosphate -> Phosphate + Pyridoxine in the cytosol. Pyridoxine 5-phosphate phosphatase (EC 3.1.3.74), encoded by WP_025732347.1 or WP_025734022.1.
- ATP + Pyridoxine -> ADP + H+ + Pyridoxine 5'-phosphate in the cytosol. Pyridoxine kinase (EC 2.7.1.35), encoded by WP_025732347.1.

Subsystem: Cofactor and Prosthetic Group Biosynthesis